L-histidine biosynthesis in Mucilaginibacter conchicola

Class: Amino-acid biosynthesis. Proteins placed by automatic annotation (unreviewed entries).

Sub-pathway: L-histidine from 5-phospho-alpha-D-ribose 1-diphosphate
Step 1 of 9: ATP phosphoribosyltransferase (EC 2.4.2.17). Genes: hisG (D0C36_05295, A0A372NXW1)
  1-(5-phospho-beta-D-ribosyl)-ATP + diphosphate = 5-phospho-alpha-D-ribose 1-diphosphate + ATP [RHEA:18473]
Step 3 of 9: phosphoribosyl-AMP cyclohydrolase (EC 3.5.4.19); phosphoribosyl-ATP diphosphatase (EC 3.6.1.31). Genes: hisI (D0C36_05330, A0A372NYI2)
  1-(5-phospho-beta-D-ribosyl)-5'-AMP + H2O = 1-(5-phospho-beta-D-ribosyl)-5-[(5-phospho-beta-D-ribosylamino)methylideneamino]imidazole-4-carboxamide [RHEA:20049]
  1-(5-phospho-beta-D-ribosyl)-ATP + H2O = 1-(5-phospho-beta-D-ribosyl)-5'-AMP + diphosphate + H(+) [RHEA:22828]
Step 4 of 9: 1-(5-phosphoribosyl)-5-[(5-phosphoribosylamino)methylideneamino]imidazole-4-carboxamide isomerase (EC 5.3.1.16). Genes: hisA (D0C36_05320, A0A372NZ52)
  1-(5-phospho-beta-D-ribosyl)-5-[(5-phospho-beta-D-ribosylamino)methylideneamino]imidazole-4-carboxamide = 5-[(5-phospho-1-deoxy-D-ribulos-1-ylimino)methylamino]-1-(5-phospho-beta-D-ribosyl)imidazole-4-carboxamide [RHEA:15469]
Step 5 of 9: imidazole glycerol-phosphate synthase (EC 4.3.2.10). Genes: hisF (D0C36_05325, A0A372NXW6)
  5-[(5-phospho-1-deoxy-D-ribulos-1-ylimino)methylamino]-1-(5-phospho-beta-D-ribosyl)imidazole-4-carboxamide + L-glutamine = D-erythro-1-(imidazol-4-yl)glycerol 3-phosphate + 5-amino-1-(5-phospho-beta-D-ribosyl)imidazole-4-carboxamide + L-glutamate + H(+) [RHEA:24793]
Step 5 of 9: imidazole glycerol-phosphate synthase (EC 4.3.2.10); glutaminase (EC 3.5.1.2). Genes: hisH (D0C36_05315, A0A372NXV0)
  5-[(5-phospho-1-deoxy-D-ribulos-1-ylimino)methylamino]-1-(5-phospho-beta-D-ribosyl)imidazole-4-carboxamide + L-glutamine = D-erythro-1-(imidazol-4-yl)glycerol 3-phosphate + 5-amino-1-(5-phospho-beta-D-ribosyl)imidazole-4-carboxamide + L-glutamate + H(+) [RHEA:24793]
  L-glutamine + H2O = L-glutamate + NH4(+) [RHEA:15889]
Step 6 of 9: imidazoleglycerol-phosphate dehydratase (EC 4.2.1.19); histidinol-phosphatase (EC 3.1.3.15). Genes: hisB (D0C36_05310, A0A372P0C3)
  D-erythro-1-(imidazol-4-yl)glycerol 3-phosphate = 3-(imidazol-4-yl)-2-oxopropyl phosphate + H2O [RHEA:11040]
  L-histidinol phosphate + H2O = L-histidinol + phosphate [RHEA:14465]
Step 7 of 9: histidinol-phosphate transaminase (EC 2.6.1.9). Genes: hisC (D0C36_05305, A0A372NZL2)
  L-histidinol phosphate + 2-oxoglutarate = 3-(imidazol-4-yl)-2-oxopropyl phosphate + L-glutamate [RHEA:23744]
Step 9 of 9: histidinol dehydrogenase (EC 1.1.1.23). Genes: hisD (D0C36_05300, A0A372NXV5)
  L-histidinol + 2 NAD(+) + H2O = L-histidine + 2 NADH + 3 H(+) [RHEA:20641]
